Pathway: Biosynthesis of various plant secondary metabolites - Francisella frigiditurris
KEGG pathway frc00999
Organism: Francisella frigiditurris (Prokaryotes > Bacteria > other Gammaproteobacteria > Francisella)
Derived from the reference map by orthology, which does not show that the pathway is active here.
Class: Metabolism > Biosynthesis of other secondary metabolites

Reactions
- L-Methionine => S-Adenosyl-L-methionine. Orthophosphate + Diphosphate + S-Adenosyl-L-methionine <=> ATP + L-Methionine + H2O (R00177, EC 2.5.1.6). Catalysed by S-adenosylmethionine synthetase: metK (KX01_676).
- cis-beta-D-Glucosyl-2-hydroxycinnamate => cis-2-Hydroxycinnamate. cis-beta-D-Glucosyl-2-hydroxycinnamate + H2O <=> cis-2-Hydroxycinnamate + D-Glucose (R04998, EC 3.2.1.21). Catalysed by beta-glucosidase: KX01_1241.
- 3-Dehydroshikimate => 3,5-Dehydroshikimate. 3-Dehydroshikimate + NADP+ <=> 3,5-Dehydroshikimate + NADPH + H+ (R12885, EC 1.1.1.25). Catalysed by shikimate dehydrogenase: aroE (KX01_259).
